A KEGG organism pathway
Organism: Arthrobacter sulfonylureivorans (Prokaryotes > Bacteria > Actinomycetota > Arthrobacter)
Projected from a reference pathway through KEGG orthologs, so not all of it need apply to this organism.

## Reaction sequence 1
(1) L-Serine <=> O-Acetyl-L-serine. L-Serine + Acetyl-CoA <=> O-Acetyl-L-serine + CoA (R00586, EC 2.3.1.30). Catalysed by serine O-acetyltransferase: cysE (MNQ99_08885).
(2) O-Acetyl-L-serine + Hydrogen sulfide => L-Cysteine. O-Acetyl-L-serine + Hydrogen sulfide <=> L-Cysteine + Acetate (R00897, EC 2.5.1.47). Catalysed by cysteine synthase: cysK (MNQ99_08890).

## Reaction sequence 2 (genes listed for only part of it)
(1) L-Aspartate => 4-Phospho-L-aspartate. ATP + L-Aspartate <=> ADP + 4-Phospho-L-aspartate (R00480, EC 2.7.2.4). Catalysed by aspartate kinase: MNQ99_17915.
(2) 4-Phospho-L-aspartate => L-Aspartate 4-semialdehyde. L-Aspartate 4-semialdehyde + Orthophosphate + NADP+ <=> 4-Phospho-L-aspartate + NADPH + H+ (R02291, EC 1.2.1.11). Catalysed by aspartate-semialdehyde dehydrogenase: asd (MNQ99_04940).
(3) L-Aspartate 4-semialdehyde <=> L-Homoserine. L-Homoserine + NAD+ <=> L-Aspartate 4-semialdehyde + NADH + H+ (R01773, EC 1.1.1.3). Catalysed by homoserine dehydrogenase: MNQ99_07590. Alternatively: L-Homoserine + NADP+ <=> L-Aspartate 4-semialdehyde + NADPH + H+ (R01775, EC 1.1.1.3). Catalysed by homoserine dehydrogenase: MNQ99_07590.
(4) L-Homoserine <=> O-Succinyl-L-homoserine. Succinyl-CoA + L-Homoserine <=> CoA + O-Succinyl-L-homoserine (R01777, EC 2.3.1.46). Catalysed by homoserine O-acetyltransferase/O-succinyltransferase: MNQ99_13035.
(5) O-Succinyl-L-homoserine => L-Cystathionine. O-Succinyl-L-homoserine + L-Cysteine <=> L-Cystathionine + Succinate (R03260, EC 2.5.1.48). Catalysed by cystathionine gamma-synthase: MNQ99_04860, MNQ99_16110.
(6) From the product of step 3: L-Homoserine => O-Phospho-L-homoserine. ATP + L-Homoserine <=> ADP + O-Phospho-L-homoserine (R01771, EC 2.7.1.39). Catalysed by homoserine kinase: thrB (MNQ99_07600).
(7) O-Phospho-L-homoserine => L-Cystathionine. Reaction R13363. No gene is listed for this step.
(8) L-Cystathionine => L-Homocysteine. Reaction R01286. No gene is listed for this step.
(9) L-Homocysteine => L-Methionine. Reaction R00946 or R04405. No gene is listed for this step.

## Reaction sequence 3 (genes listed for only part of it)
(1) L-Methionine => S-Adenosyl-L-methionine. Orthophosphate + Diphosphate + S-Adenosyl-L-methionine <=> ATP + L-Methionine + H2O (R00177, EC 2.5.1.6). Catalysed by S-adenosylmethionine synthetase: metK (MNQ99_10055).
(2) S-Adenosyl-L-methionine => S-Adenosyl-L-homocysteine. Reaction R04858. No gene is listed for this step.
(3) S-Adenosyl-L-homocysteine => L-Homocysteine. S-Adenosyl-L-homocysteine + H2O <=> Adenosine + L-Homocysteine (R00192, EC 3.13.2.1). Catalysed by adenosylhomocysteinase: ahcY (MNQ99_13735).
(4) L-Serine + L-Homocysteine => L-Cystathionine. L-Serine + L-Homocysteine <=> L-Cystathionine + H2O (R01290, EC 4.2.1.22). Catalysed by cystathionine beta-synthase: MNQ99_04855.

## Further reactions
- 5'-Methylthioadenosine => S-Methyl-5-thio-D-ribose 1-phosphate. 5'-Methylthioadenosine + Orthophosphate <=> Adenine + S-Methyl-5-thio-D-ribose 1-phosphate (R01402, EC 2.4.2.28). Catalysed by purine-nucleoside/S-methyl-5'-thioadenosine phosphorylase / adenosine deaminase: MNQ99_11965.
- Methanethiol => L-Methionine. O-Acetyl-L-homoserine + Methanethiol <=> L-Methionine + Acetate (R00651, EC 2.5.1.49). Catalysed by O-acetylhomoserine (thiol)-lyase: MNQ99_13040, MNQ99_18125.
- L-Homoserine => O-Acetyl-L-homoserine. Acetyl-CoA + L-Homoserine <=> CoA + O-Acetyl-L-homoserine (R01776, EC 2.3.1.31). Catalysed by homoserine O-acetyltransferase/O-succinyltransferase: MNQ99_13035.
- O-Acetyl-L-homoserine => L-Homocysteine. O-Acetyl-L-homoserine + Hydrogen sulfide <=> L-Homocysteine + Acetate (R01287, EC 2.5.1.49). Catalysed by O-acetylhomoserine (thiol)-lyase: MNQ99_13040, MNQ99_18125.
- O-Acetyl-L-homoserine => L-Homocysteine. O-Acetyl-L-homoserine + Thiosulfate + Thioredoxin + H+ <=> L-Homocysteine + Sulfite + Thioredoxin disulfide + Acetate (R02026). Catalysed by cystathionine gamma-synthase: MNQ99_04860, MNQ99_16110; O-acetylhomoserine (thiol)-lyase: MNQ99_13040, MNQ99_18125.
- O-Acetyl-L-homoserine => L-Cystathionine. O-Acetyl-L-homoserine + L-Cysteine <=> L-Cystathionine + Acetate (R03217, EC 2.5.1.48). Catalysed by cystathionine gamma-synthase: MNQ99_04860, MNQ99_16110.
- O-Succinyl-L-homoserine => 2-Oxobutanoate. O-Succinyl-L-homoserine + H2O <=> 2-Oxobutanoate + Succinate + Ammonia (R00999, EC 2.5.1.48). Catalysed by cystathionine gamma-synthase: MNQ99_04860, MNQ99_16110.
- 2-Oxobutanoate <=> (S)-2-Aminobutanoate. (S)-2-Aminobutanoate + 2-Oxoglutarate <=> 2-Oxobutanoate + L-Glutamate (R10991, EC 2.6.1.42). Catalysed by branched-chain amino acid aminotransferase: MNQ99_08275.
- O-Succinyl-L-homoserine => L-Homocysteine. O-Succinyl-L-homoserine + Hydrogen sulfide <=> L-Homocysteine + Succinate (R01288, EC 2.5.1.48). Catalysed by cystathionine gamma-synthase: MNQ99_04860, MNQ99_16110.
- 3-Sulfino-L-alanine => 3-Sulfinylpyruvate. 3-Sulfino-L-alanine + 2-Oxoglutarate <=> 3-Sulfinylpyruvate + L-Glutamate (R02619, EC 2.6.1.1). Catalysed by aspartate aminotransferase: MNQ99_05040.
- Mercaptopyruvate => 3-Mercaptolactate. 3-Mercaptolactate + NAD+ <=> Mercaptopyruvate + NADH + H+ (R03104, EC 1.1.1.27). Catalysed by L-lactate dehydrogenase: MNQ99_02270.
- Mercaptopyruvate => Pyruvate. Mercaptopyruvate + Thioredoxin <=> Hydrogen sulfide + Pyruvate + Thioredoxin disulfide (R03105, EC 2.8.1.2). Catalysed by thiosulfate/3-mercaptopyruvate sulfurtransferase: MNQ99_07525, MNQ99_11465.
- L-Cysteine <=> Mercaptopyruvate. L-Cysteine + 2-Oxoglutarate <=> Mercaptopyruvate + Glutamate (R00896, EC 2.6.1.1). Catalysed by aspartate aminotransferase: MNQ99_05040.
- L-Cysteate <=> 3-Sulfopyruvate. L-Cysteate + 2-Oxoglutarate <=> 3-Sulfopyruvate + L-Glutamate (R02433, EC 2.6.1.1). Catalysed by aspartate aminotransferase: MNQ99_05040.
- L-Serine => Dehydroalanine. L-Serine <=> Dehydroalanine + H2O (R00590, EC 4.3.1.17). Catalysed by L-serine dehydratase: MNQ99_03475, MNQ99_15565.
- O-Phospho-L-serine <=> 3-Phosphonooxypyruvate. O-Phospho-L-serine + 2-Oxoglutarate <=> 3-Phosphonooxypyruvate + L-Glutamate (R04173, EC 2.6.1.52). Catalysed by phosphoserine aminotransferase: serC (MNQ99_15745).
- 3-Phosphonooxypyruvate <=> 3-Phospho-D-glycerate. 3-Phospho-D-glycerate + NAD+ <=> 3-Phosphonooxypyruvate + NADH + H+ (R01513, EC 1.1.1.95). Catalysed by D-3-phosphoglycerate dehydrogenase / 2-oxoglutarate reductase: serA (MNQ99_08160).
- O-Phospho-L-serine => L-Cysteine. O-Phospho-L-serine + Hydrogen sulfide <=> L-Cysteine + Orthophosphate (R07274, EC 2.5.1.47). Catalysed by cysteine synthase: cysK.
- 1-Aminocyclopropane-1-carboxylate => 2-Oxobutanoate. 1-Aminocyclopropane-1-carboxylate + H2O <=> 2-Oxobutanoate + Ammonia (R00997, EC 3.5.99.7). Catalysed by 1-aminocyclopropane-1-carboxylate deaminase: MNQ99_17715.

The pathway described above: Cysteine and methionine metabolism - Arthrobacter sulfonylureivorans
KEGG pathway asuf00270
Class: Metabolism > Amino acid metabolism

Cysteine and methionine are sulfur-containing amino acids. Cysteine is synthesized from serine through different pathways in different organism groups. In bacteria and plants, cysteine is converted from serine (via acetylserine) by transfer of hydrogen sulfide. In animals, methionine-derived homocysteine is used as sulfur source and its condensation product with serine (cystathionine) is converted to cysteine. Cysteine is metabolized to pyruvate in multiple routes. Methionine is an essential amino acid, which animals cannot synthesize. In bacteria and plants, methionine is synthesized from aspartate. S-Adenosylmethionine (SAM), synthesized from methionine and ATP, is a methyl group donor in many important transfer reactions including DNA methylation for regulation of gene expression. SAM may also be used to regenerate methionine in the methionine salvage pathway.

## Modules complete in this genome
- Cysteine biosynthesis, serine => cysteine (M00021)
